Organism: Mus musculus
Source: Rat Genome Database disease ontology annotations
Evidence codes: ISO sequence orthology

Genes annotated directly (1):
- Syn1 (synapsin I): ISO from CTD; ISO from OMIM; ISO from ClinVar PMID:25741868

Disease: non-syndromic X-linked intellectual disability 50
A non-syndromic X-linked intellectual disability characterized by moderate intellectual disability that has material basis in mutation in a region on chromosome Xp11.3-p11.21.
Identifier: DOID:0112029
Synonyms: INTELLECTUAL DISABILITY, X-LINKED 50; MRX50; XLID50; X-linked intellectual developmental disorder 50; X-linked mental retardation 50
Parent terms: is a non-syndromic X-linked intellectual disability
